Tyrosine metabolism - Erythrobacter sp. THAF29
KEGG pathway erf00350
Organism: Erythrobacter sp. THAF29 (Prokaryotes > Bacteria > Alphaproteobacteria > Erythrobacter)
Projected from a reference pathway through KEGG orthologs, so not all of it need apply to this organism.
Class: Metabolism > Amino acid metabolism

## Tyrosine degradation, tyrosine => homogentisate (module M00044, partly present)
1) L-Tyrosine <=> 3-(4-Hydroxyphenyl)pyruvate. L-Tyrosine + 2-Oxoglutarate <=> 3-(4-Hydroxyphenyl)pyruvate + L-Glutamate (R00734, EC 2.6.1.57, 2.6.1.9). Catalysed by histidinol-phosphate aminotransferase: hisC2 (FIU90_04165); aromatic-amino-acid transaminase: aspC (FIU90_04685).
2) 3-(4-Hydroxyphenyl)pyruvate => Homogentisate. 3-(4-Hydroxyphenyl)pyruvate + Oxygen <=> Homogentisate + CO2 (R02521, EC 1.13.11.27). Catalysed by 4-hydroxyphenylpyruvate dioxygenase: hpd (FIU90_04520).
3) Homogentisate => 4-Maleylacetoacetate. Reaction R02519. No gene is listed for this step.
4) 4-Maleylacetoacetate <=> 4-Fumarylacetoacetate (R03181, EC 5.2.1.2). Catalysed by maleylacetoacetate isomerase: nagL (FIU90_13030).
5) 4-Fumarylacetoacetate => Acetoacetate + Fumarate. Acetoacetate + Fumarate <=> 4-Fumarylacetoacetate + H2O (R01364, EC 3.7.1.2). Catalysed by fumarylacetoacetate (FAA) hydrolase: FIU90_13035.

## Further reactions
* Succinate semialdehyde => Succinate. Succinate semialdehyde + NAD+ + H2O <=> Succinate + NADH + H+ (R00713, EC 1.2.1.16). Catalysed by succinate-semialdehyde dehydrogenase / glutarate-semialdehyde dehydrogenase: araE (FIU90_13050).
* Succinate semialdehyde => Succinate. Succinate semialdehyde + NADP+ + H2O <=> Succinate + NADPH + H+ (R00714, EC 1.2.1.16, 1.2.1.79). Catalysed by succinate-semialdehyde dehydrogenase / glutarate-semialdehyde dehydrogenase: araE.
* 3,4-Dihydroxyphenylethyleneglycol <=> 3,4-Dihydroxymandelaldehyde. 3,4-Dihydroxyphenylethyleneglycol + NAD+ <=> 3,4-Dihydroxymandelaldehyde + NADH + H+ (R04880, EC 1.1.1.1). Catalysed by S-(hydroxymethyl)glutathione dehydrogenase / alcohol dehydrogenase: flhA2 (FIU90_04125), FIU90_14605.
